One subsystem of EMBL GEMs Moritella dasanensis ArB 0140, a genome-scale metabolic model of Moritella dasanensis ArB 0140: 7 reactions and 4 genes.
The model file names no subsystems; reactions are grouped by the subsystem or pathway that their identifiers have in BiGG, VMH, KEGG or MetaCyc, so a group may be only a fragment of its pathway.

1. 4 Hydroxyphenylpyruvateoxygen oxidoreductase, EC 1.13.11.27
   3-(4-Hydroxyphenyl)pyruvate + O2 => CO2 + Homogentisate  (cytosol)
   Genes: WP_017222415.1

2. Homogentisateoxygen 1 2 oxidoreductase  decyclizing, EC 1.13.11.5
   O2 + Homogentisate => H+ + 4 Maleylacetoacetate  (cytosol)
   Genes: WP_017222414.1

3. Maleylacetoacetate isomerase, EC 5.2.1.2
   4 Maleylacetoacetate => 4 Fumarylacetoacetate  (cytosol)
   Genes: WP_017222412.1

4. Fumarylacetoacetase, EC 3.7.1.2
   H2O + 4 Fumarylacetoacetate => Acetoacetate + Fumarate + H+  (cytosol)

5. 4 carboxy 2 hydroxymuconate 6 semialdehyde dehydrogenase, EC 1.2.1.60
   H2O + NAD+ + 2-Hydroxy-5-carboxymethylmuconate-Semialdehyde => 2 H+ + NADH + 5-Carboxymethyl-2-hydroxymuconate  (cytosol)

6. 5 carboxymethyl 2 hydroxymuconate delta isomerase, EC 5.3.3.10
   5-Carboxymethyl-2-hydroxymuconate => 5-Carboxy-2-oxohept-3-enedioate  (cytosol)

7. 2-hydroxyhepta-2,4-diene-1,7-dioate isomerase
   2-Hydroxyhepta-2-4-dienedioate <=> 2-Oxohept-3-ene-1,7-dioate  (cytosol)
   Genes: WP_017219978.1

Subsystem: Tyrosine metabolism